Gut microbiome atlas model msp_1029: Exchange and demand reactions
Organism: unclassified Clostridiales 5 (metagenomic species pangenome msp_1029)
116 reactions.

Boundary reactions, boundary, both ways: Cl-; Cu2+; Mg; Ca2+; H2O; H2; Fe2+; fe3; L-Alanine; L-Arginine; L-Asparagine; L-Aspartate; L-Cysteine; L-Glutamate; L-Glutamine; L-Histidine; L-Isoleucine; L-Leucine; L-Lysine; L-Methionine; L-Phenylalanine; L-Threonine; L-Tryptophan; L-Tyrosine; L-Valine; Glycine; L-Proline; Mn2+; Co2+; Folate; H+; Zn2+; L-Serine.
Boundary reactions, boundary, closed by default: Sulfate; NH3; Nitrite; O2; H2S; Cytidine; Cytosine; D-Alanine; Deoxyguanosine; Deoxyinosine; Deoxyuridine; D-Serine; Glycerol; GSH; Guanine; Homocysteine; L-Inositol; Ornithine; PPi; XAN; 5'-Deoxyadenosine; BET; Citrate; Cys-Gly; Glycolaldehyde; Methanol; N-Acetyl-D-glucosamine; PM; Putrescine; Salicin; Sorbitol; Spermidine; Taurine; Thiamin; TRHL; Ursin; Adenine; Nicotinamide; 4-Hydroxybenzoate; D-Glutamate; N-Acetyl-D-mannosamine; Siroheme; Menaquinone 7; 2-Demethylmenaquinone 8; Menaquinone 8; Ubiquinone-8; Neu5Ac; Nicotinamide ribonucleotide; 1,2-Diacyl-sn-glycerol dioctadecanoyl; H2O2; NO; Sulfite.
Boundary reactions, boundary, leaves the system: Biomass; Butyrate; D-Lactate; Formate; Propionate; CO2; Acetate; Succinate; Acetaldehyde; Choline; Acetoacetate; Fumarate; indol; Isovaleric acid.
Boundary reactions, boundary, enters the system: Phosphate; D-Glucose; Adenosine; AMP; Deoxyadenosine; D-Ribose; Heme; HYXN; Inosine; Maltose; Niacin; Pyridoxal; Riboflavin; Uracil; Uridine; PAN; D-Fructose.